FAD biosynthesis in Halalkalibaculum roseum

Class: Cofactor biosynthesis. Proteins placed by automatic annotation (unreviewed entries).

Sub-pathway: FAD from FMN
Step 1 of 1: FAD synthase (EC 2.7.7.2); riboflavin kinase (EC 2.7.1.26). Genes: G3570_06795 (A0A6M1SU29)
  FMN + ATP + H(+) = FAD + diphosphate [RHEA:17237]
  riboflavin + ATP = FMN + ADP + H(+) [RHEA:14357]
